# Cytoskeleton organisation > microfilament network > actin organisation > regulator protein (SCAB)

Organism: Brassica napus
Source: MapMan bin assignment (PLAZA 5.0)

Genes assigned to this bin (10):
- C04p24600
- C04p02250
- A07p22950
- C06p23570
- A09p49400
- C04p68590
- A07p17860
- A05p01910
- C08p31770
- A04p31220

Identifier: 20.2.3.1
Parent bin: Cytoskeleton organisation > microfilament network > actin organisation
